Glycerol degradation via glycerol kinase pathway in Notoacmeibacter marinus

Class: Polyol metabolism. Proteins placed by automatic annotation (unreviewed entries).

Sub-pathway: sn-glycerol 3-phosphate from glycerol
Step 1 of 1: glycerol kinase (EC 2.7.1.30). Genes: glpK (B7H23_10215, A0A231UX99)
  glycerol + ATP = sn-glycerol 3-phosphate + ADP + H(+) [RHEA:21644]
